One subsystem of EMBL GEMs Flavobacterium urocaniciphilum DSM 27078, a genome-scale metabolic model of Flavobacterium urocaniciphilum DSM 27078: 3 reactions and 6 genes.
The model file names no subsystems; reactions are grouped by the subsystem or pathway that their identifiers have in BiGG, VMH, KEGG or MetaCyc, so a group may be only a fragment of its pathway.

1. Inositol 2-dehydrogenase, EC 1.1.1.18
   Myo-Inositol + NAD+ -> H+ + NADH + 2-Inosose  (cytosol)
   Genes: WP_091463489.1

2. 3-oxoacid CoA-transferase (Succinyl-CoA: acetoacetate), EC 2.8.3.5
   Acetoacetate + Succinyl-CoA -> Acetoacetyl-CoA + Succinate  (cytosol)
   Genes: WP_091467084.1 or WP_091467088.1 or (WP_091467084.1 and WP_091467088.1)

3. Fumarate reductase / succinate dehydrogenase (irreversible) (periplasmic, membrane potential dissipating)
   Menaquinone 8 [cytosol] + Succinate [cytosol] + 2 H+ [periplasm] -> Fumarate [cytosol] + 2 H+ [cytosol] + Menaquinol 8 [cytosol]
   Genes: WP_091466931.1 and WP_091466933.1 and WP_091466935.1

Genes: WP_091466931.1, WP_091466933.1, WP_091466935.1, WP_091463489.1, WP_091467084.1, WP_091467088.1

Subsystem: Central Metabolism